Folate Metabolism in Kribbia dieselivorans NBRC 106261
Subsystem of EMBL GEMs Kribbia dieselivorans NBRC 106261, a genome-scale metabolic model of Kribbia dieselivorans NBRC 106261. It holds 14 reactions and 15 genes.
The model file names no subsystems; reactions are grouped by the subsystem or pathway that their identifiers have in BiGG, VMH, KEGG or MetaCyc, so a group may be only a fragment of its pathway.

reaction | equation | compartment | EC | gene rule | PMID
FOLR2: Folate reductase | NADPH + Folate → 7,8-Dihydrofolate + NADP+ | cytosol | 1.5.1.3 | WP_068397837.1 | -
GCALDD: Glycolaldehyde dehydrogenase | Glycolaldehyde + H2O + NAD+ → Glycolate + 2 H+ + NADH | cytosol | 1.2.1.21 | WP_068396696.1 or WP_068397360.1 or WP_068399630.1 or WP_068401387.1 or WP_083542437.1 | -
HPPK: 2-amino-4-hydroxy-6-hydroxymethyldihydropteridine diphosphokinase | ATP + 2 Amino 4 hydroxy 6 hydroxymethyl 7 8 dihydropteridine → AMP + H+ + 2 Amino 4 hydroxy 6 hydroxymethyl 7 8 dihydropteridine diphosphate | cytosol | - | WP_068403229.1 | -
FOLD3: Dihydropteroate synthase | 4-Aminobenzoate + 2 Amino 4 hydroxy 6 hydroxymethyl 7 8 dihydropteridine diphosphate → Dihydropteroate + Diphosphate | cytosol | 2.5.1.15 | WP_068396899.1 or WP_068403232.1 | -
FOMETRi: Aminomethyltransferase | 5-Formyltetrahydrofolate + H+ → H2O + 5,10-Methenyltetrahydrofolate | cytosol | 2.1.2.10 | WP_068398578.1 | -
MTHFC: Methenyltetrahydrofolate cyclohydrolase | H2O + 5,10-Methenyltetrahydrofolate ⇌ 10-Formyltetrahydrofolate + H+ | cytosol | 3.5.4.9 | WP_068401867.1 | -
FTHFD: Formyltetrahydrofolate deformylase | 10-Formyltetrahydrofolate + H2O → Formate + H+ + 5,6,7,8-Tetrahydrofolate | cytosol | 3.5.1.10 | WP_083542358.1 | -
GLYCL: Glycine Cleavage System | Glycine + NAD+ + 5,6,7,8-Tetrahydrofolate → CO2 + 5,10-Methylenetetrahydrofolate + NADH + Ammonium | cytosol | 2.1.2.10 | WP_068399451.1 | -
MTHFD: Methylenetetrahydrofolate dehydrogenase (NADP) | 5,10-Methylenetetrahydrofolate + NADP+ ⇌ 5,10-Methenyltetrahydrofolate + NADPH | cytosol | 1.5.1.5 | WP_068401867.1 | -
THFAT: Tetrahydrofolate aminomethyltransferase | H2O + 5,10-Methenyltetrahydrofolate → 5-Formyltetrahydrofolate + H+ | cytosol | 2.1.2.10 | WP_068397149.1 | -
MTHFD2i: Methylenetetrahydrofolate dehydrogenase  NAD | 5,10-Methylenetetrahydrofolate + NAD+ → 5,10-Methenyltetrahydrofolate + NADH | cytosol | 1.5.1.15 | WP_068401867.1 | -
MTHFR2: 5,10-methylenetetrahydrofolate reductase (NADH) | 2 H+ + 5,10-Methylenetetrahydrofolate + NADH → 5-Methyltetrahydrofolate + NAD+ | cytosol | 1.5.1.20 | WP_068403418.1 | -
MTHFR2_1: 5,10-methylenetetrahydrofolate reductase (NADH) | H+ + 5,10-Methylenetetrahydrofolate + NADH → 5-Methyltetrahydrofolate + NAD+ | cytosol | 1.5.1.20 | WP_068403418.1 | -
MTHFR3: 5 10 methylenetetrahydrofolatereductase  NADPH | 2 H+ + 5,10-Methylenetetrahydrofolate + NADPH → 5-Methyltetrahydrofolate + NADP+ | cytosol | 1.5.1.20 | WP_068403418.1 | -